# Streptomyces sp. AgN23

Carbohydrate-active enzymes of this genome, by CAZy family (locus or protein name [GenBank protein]).
Taxonomy ID: 1188315
Lineage: cellular organisms; Bacteria; Bacillati; Actinomycetota; Actinomycetes; Kitasatosporales; Streptomycetaceae; Streptomyces; unclassified Streptomyces
Glycoside Hydrolases (GH) in 166 proteins; GlycosylTransferases (GT) in 74 proteins; Polysaccharide Lyases (PL) in 13 proteins; Carbohydrate Esterases (CE) in 14 proteins; Auxiliary Activitys (AA) in 6 proteins; Carbohydrate-Binding Modules (CBM) in 42 proteins

GH1 (2): AS97_33585 [AJZ85742.1]; AS97_16745 [AJZ83879.1]
GH2 (9): AS97_40870 [QTI87394.1]; AS97_21975 [AJZ84457.1]; AS97_41085 [QTI87432.1]; AS97_16805 [AJZ83882.2]; AS97_15675 [AJZ83771.1]; AS97_60640 [QTI90545.1]; AS97_59285 [QTI90343.1]; AS97_56085 [QTI89823.1]; AS97_58435 [QTI90208.1]
GH2+CBM42 (1): AS97_14505 [AJZ83628.2]
GH3 (6): AS97_48140 [QTI88508.1]; AS97_48980 [QTI88647.1]; AS97_59090 [QTI90316.1]; AS97_16855 [AJZ83891.1]; AS97_14095 [AJZ83592.1]; AS97_52835 [QTI89296.1]
GH4 (4): AS97_15790 [AJZ83790.1]; AS97_14475 [AJZ83624.1]; AS97_58440 [QTI90210.1]; AS97_32135 [AJZ85654.2]
GH5 (5): AS97_14100 [AJZ86794.2]; AS97_19020 [AJZ86939.2]; AS97_33555 [AJZ85737.1]; AS97_38095 [QTI88820.1]; AS97_14090 [AJZ83591.1]
GH6 (7): AS97_33560 [AJZ85738.2]; AS97_59220 [QTI90333.1]; AS97_38105 [AJZ86253.1]; AS97_07705 [AJZ82896.1]; AS97_54295 (fragment) [QTI90940.1]; AS97_34160 [AJZ85799.1]; AS97_26700 [AJZ85010.1]
GH8 (1): AS97_50015 [QTI88824.1]
GH9 (2): AS97_22755 [AJZ84535.2]; AS97_56810 [QTI89944.1]
GH10 (1): AS97_47045 [QTI88334.1]
GH10+CBM2 (1): AS97_14050 [AJZ83585.1]
GH11 (1): AS97_41355 [QTI87470.1]
GH12 (2): AS97_59185 [QTI91038.1]; AS97_08490 [AJZ82975.1]
GH13 (6): AS97_22740 [AJZ84532.1]; AS97_29890 [AJZ85388.1]; AS97_54215 (TreY) [QTI89522.1]; AS97_07200 (TreS) [AJZ82830.1]; AS97_07205 [AJZ86606.2]; AS97_29850 [AJZ85381.1]
GH15 (4): AS97_21075 [AJZ84361.1]; AS97_23545 [AJZ84626.2]; AS97_27790 [AJZ85137.2]; AS97_27470 [AJZ85093.2]
GH16 (2): AS97_25645 [AJZ84877.2]; AS97_13830 [AJZ83556.1]
GH16+CBM13 (1): AS97_43265 [QTI87754.1]
GH18 (8): AS97_43200 [QTI87742.1]; AS97_25485 [AJZ84857.2]; AS97_13690 [AJZ83540.1]; AS97_04905 [AJZ82551.1]; AS97_26045 [AJZ84930.1]; AS97_05130 [AJZ82583.1]; AS97_33595 [AJZ85744.1]; AS97_53160 [QTI89348.1]
GH20 (3): AS97_36145 [AJZ86039.2]; AS97_49015 [QTI88652.1]; AS97_49270 [QTI88693.1]
GH23 (2): AS97_51310 [QTI89039.1]; AS97_30660 [AJZ85483.1]
GH25 (3): AS97_07350 [AJZ82848.1]; AS97_06470 [AJZ82742.1]; AS97_17645 [AJZ83962.1]
GH26 (1): AS97_60625 [QTI90542.1]
GH27+CBM13 (1): AS97_59155 [QTI90326.1]
GH27+CBM35 (1): AS97_19235 [AJZ84141.1]
GH27+CBM51 (1): AS97_24755 [AJZ84771.1]
GH29 (1): AS97_58450 [QTI90212.1]
GH30 (1): AS97_47035 [QTI88332.1]
GH31 (4): AS97_34700 [AJZ87405.1]; AS97_24065 (fragment) [AJZ87090.1]; AS97_42515 [QTI90698.1]; AS97_34700 (YicI) [AJZ87405.2]
GH33 (3): AS97_15295 [AJZ83720.1]; AS97_54845 [QTI89624.1]; AS97_30070 [AJZ85412.1]
GH36 (3): AS97_60675 [QTI91067.1]; AS97_26145 [AJZ84939.1]; AS97_19225 [AJZ84139.1]
GH38 (4): AS97_40875 [QTI87395.1]; AS97_42895 [QTI87696.1]; AS97_54265 [QTI89529.1]; AS97_58445 [QTI90211.1]
GH43 (4): AS97_25185 [AJZ84829.1]; AS97_41095 [QTI87434.1]; AS97_41965 [QTI87563.1]; AS97_14490 [AJZ83627.1]
GH43+CBM6 (1): AS97_59150 [QTI90325.1]
GH43+CBM91 (2): AS97_22465 [AJZ84511.2]; AS97_47040 [QTI88333.1]
GH44+CBM2 (1): AS97_40675 [QTI87367.1]
GH46 (1): AS97_12235 [AJZ83383.1]
GH51 (1): AS97_48230 [QTI88520.1]
GH53 (1): AS97_40670 [QTI87366.1]
GH54 (1): AS97_59160 [QTI91037.1]
GH55 (2): AS97_25495 [AJZ84858.2]; AS97_16700 [AJZ83872.2]
GH59+CBM13 (1): AS97_59200 [QTI90331.1]
GH62 (1): AS97_59210 [QTI91040.1]
GH64 (2): AS97_21855 [AJZ84444.1]; AS97_27490 [AJZ85094.1]
GH65 (3): AS97_19090 [AJZ84119.1]; AS97_11635 [AJZ83319.1]; AS97_15695 [AJZ86833.2]
GH67 (2): AS97_41090 [QTI87433.1]; AS97_41190 [QTI87450.1]
GH74 (1): AS97_55585 [QTI90968.1]
GH75 (1): AS97_16675 [AJZ83867.1]
GH76 (2): AS97_21850 [AJZ84443.1]; AS97_56215 [QTI89845.1]
GH77 (1): AS97_48710 (MalQ) [QTI88604.1]
GH78 (1): AS97_59175 [QTI90329.1]
GH84 (1): AS97_21415 [AJZ84394.1]
GH84+CBM32 (1): AS97_32095 [AJZ85651.2]
GH87+CBM32 (1): AS97_22745 [AJZ84533.1]
GH89+CBM108 (1): AS97_47885 [QTI88471.1]
GH92 (3): AS97_41705 [QTI87525.1]; AS97_09555 [AJZ86671.2]; AS97_56865 [QTI90995.1]
GH93 (1): AS97_20625 [AJZ84313.1]
GH95 (2): AS97_42885 [QTI87694.1]; AS97_19240 [AJZ84142.2]
GH99 (1): AS97_25290 [AJZ84839.1]
GH105 (1): AS97_56905 [QTI89957.1]
GH106 (1): AS97_41035 [QTI87422.1]
GH114 (1): AS97_47675 [QTI88434.1]
GH127 (1): AS97_58155 [QTI90161.1]
GH128 (1): AS97_22105 [AJZ84476.2]
GH130 (1): AS97_40755 [QTI87380.1]
GH141+CBM108 (1): AS97_44315 (fragment) [QTI87926.1]
GH154 (1): AS97_15435 [AJZ83733.1]
GH158+CBM32 (1): AS97_16715 [AJZ83874.1]
GH171 (1): AS97_45215 [QTI88057.1]
GH178 (1): AS97_30375 [AJZ85447.1]
GH184 (1): AS97_05530 [AJZ86566.2]
GHnc (7): AS97_58565 [QTI90231.1]; AS97_54960 [QTI89640.1]; AS97_04155 [AJZ82460.1]; AS97_05770 [AJZ82659.1]; AS97_27635 [AJZ85116.1]; AS97_14450 [AJZ83620.2]; AS97_28625 [AJZ85229.1]
GHnc+CBM50 (4): AS97_35585 [AJZ85968.1]; AS97_18065 [AJZ84005.1]; AS97_17835 [AJZ83981.1]; AS97_49490 [QTI88730.1]
GT1 (10): AS97_23060 [AJZ84578.2]; AS97_21570 [AJZ84417.1]; AS97_45650 (fragment) [QTI88123.1]; AS97_16380 [AJZ83833.2]; AS97_53415 [QTI89390.1]; AS97_55935 (fragment) [QTI90970.1]; AS97_45010 [QTI88029.1]; AS97_33315 [AJZ85713.1]; AS97_49885 [QTI90854.1]; AS97_49095 [QTI88663.1]
GT2 (22): AS97_23260 [AJZ87069.2]; AS97_23655 [AJZ87082.2]; AS97_35265 [AJZ85926.1]; AS97_49350 [QTI88706.1]; AS97_37560 [AJZ86196.1]; AS97_38910 [AJZ86342.2]; AS97_13720 [AJZ83543.2]; AS97_60670 [QTI90550.1]; AS97_38125 [AJZ86255.2]; AS97_54415 (MftF) [QTI89554.1]; AS97_07055 [AJZ82817.2]; AS97_35005 [AJZ85896.1]; AS97_17630 [AJZ83960.2]; AS97_34330 [AJZ87395.1]; AS97_35985 [AJZ86019.1]; AS97_24555 [AJZ84755.2]; AS97_35000 [AJZ87413.2]; AS97_26695 [AJZ85009.1]; AS97_54180 [QTI89518.1]; AS97_55840 [QTI89780.1]; AS97_49335 [QTI88704.1]; AS97_36080 [AJZ86032.2]
GT4 (16): AS97_23575 [AJZ84630.1]; AS97_42560 [QTI87635.1]; AS97_24295 [AJZ84723.1]; AS97_23620 [AJZ84634.1]; AS97_47125 [QTI88348.1]; AS97_15985 [AJZ86840.2]; AS97_52690 [QTI89271.1]; AS97_26070 [AJZ87136.2]; AS97_49870 (MshA) [QTI88798.1]; AS97_26625 [AJZ87147.2]; AS97_27370 [AJZ85082.1]; AS97_47825 [QTI88460.1]; AS97_51685 [QTI89095.1]; AS97_12915 [AJZ83456.1]; AS97_30385 [AJZ87259.2]; AS97_47320 [QTI88382.1]
GT4+GT2 (1): AS97_59525 [QTI90379.1]
GT20 (1): AS97_37055 [AJZ86142.1]
GT28 (3): AS97_41530 [QTI87494.1]; AS97_29095 (MurG) [AJZ85285.1]; AS97_48010 [QTI88488.1]
GT35 (1): AS97_53215 (GlgP) [QTI89358.1]
GT39 (1): AS97_52150 [QTI89174.1]
GT51 (6): AS97_05080 [AJZ82575.1]; AS97_34270 [AJZ85814.1]; AS97_39470 [AJZ86410.1]; AS97_38520 [AJZ86298.1]; AS97_16595 [AJZ83859.1]; AS97_09765 [AJZ83116.1]
GT81 (1): AS97_37050 [AJZ87463.2]
GT87 (3): AS97_41490 [QTI87489.1]; AS97_48015 (fragment) [QTI88489.1]; AS97_03490 [AJZ82383.1]
GT119 (3): AS97_29100 (FtsW) [AJZ85286.2]; AS97_31860 (RodA) [AJZ85621.1]; AS97_00145 [AJZ81979.1]
GTnc (4): AS97_49400 [QTI88713.1]; AS97_12075 [AJZ83367.1]; AS97_30175 [AJZ85428.1]; AS97_58050 [QTI90145.1]
PL1 (2): AS97_42070 [QTI90686.1]; AS97_48215 [QTI88519.1]
PL3 (1): AS97_07225 [AJZ82832.2]
PL7 (2): AS97_43130 [QTI87731.1]; AS97_31095 [AJZ85536.1]
PL8 (2): AS97_40750 [QTI87379.1]; AS97_41945 [QTI90681.1]
PL9 (2): AS97_28075 [AJZ85161.2]; AS97_60435 [QTI90513.1]
PL11 (1): AS97_07230 [AJZ82833.2]
PL12 (1): AS97_43480 [QTI87791.1]
PL31 (1): AS97_28560 (fragment) [AJZ85224.1]
PL38 (1): AS97_13305 [AJZ83511.1]
CE1 (3): AS97_21660 [AJZ84423.1]; AS97_59180 [QTI90330.1]; AS97_19260 [AJZ84144.1]
CE3 (1): AS97_21665 [AJZ84424.2]
CE4 (2): AS97_41515 [QTI87492.1]; AS97_28080 [AJZ85162.1]
CE4+GT2 (1): AS97_05115 [AJZ82581.2]
CE7 (1): AS97_19325 [AJZ84149.1]
CE8 (1): AS97_57540 [QTI90059.1]
CE9 (1): AS97_37090 (NagA) [AJZ86145.1]
CE14 (3): AS97_41125 [QTI87438.1]; AS97_05455 (MshB) [AJZ82625.1]; AS97_04725 (McA) [AJZ82529.1]
CEnc+CEnc (1): AS97_11800 [AJZ83339.1]
AA10 (5): AS97_20970 [AJZ84348.2]; AS97_25110 [AJZ84819.1]; AS97_34100 [AJZ85791.1]; AS97_45940 [QTI90770.1]; AS97_27140 [AJZ87167.2]
AA10+CBM2 (1): AS97_09905 [AJZ83127.1]
CBM2 (1): AS97_50745 [QTI88950.1]
CBM2+GH48 (1): AS97_33550 [AJZ85736.2]
CBM6 (2): AS97_25260 [AJZ84837.1]; AS97_11345 [AJZ83290.1]
CBM12+GH19 (1): AS97_12215 [AJZ83382.1]
CBM13+GH18 (1): AS97_43255 [QTI87753.1]
CBM16+GH18 (1): AS97_04910 [AJZ82552.2]
CBM32+CBM32 (1): AS97_58420 [QTI90205.1]
CBM32+CBM32+GH87 (1): AS97_25910 [AJZ84913.1]
CBM35 (1): AS97_49805 [QTI88786.1]
CBM48+GH13 (5): AS97_53200 (GlgB) [QTI90918.1]; AS97_07320 (GlgX) [AJZ82842.2]; AS97_29845 (PulA) [AJZ85380.2]; AS97_09895 (TreZ) [AJZ83125.1]; AS97_09945 (GlgX) [AJZ83130.1]
CBM50 (2): AS97_54980 [QTI89643.1]; AS97_15845 [AJZ83797.1]
CBM67+CBM67+GH78 (1): AS97_13925 [AJZ83568.1]
CBMnc (2): AS97_21400 [AJZ84393.1]; AS97_22480 [AJZ84513.1]
CBMnc+GH92 (1): AS97_09580 [AJZ83098.2]